# Vitamin B6 metabolism - Pedobacter mucosus
KEGG pathway pmuo00750
Organism: Pedobacter mucosus (Prokaryotes > Bacteria > Bacteroidota > Pedobacter)
Derived from the reference map by orthology, which does not show that the pathway is active here.
Class: Metabolism > Metabolism of cofactors and vitamins

Reactions
- 2-Oxo-3-hydroxy-4-phosphobutanoate <=> O-Phospho-4-hydroxy-L-threonine. O-Phospho-4-hydroxy-L-threonine + 2-Oxoglutarate <=> 2-Oxo-3-hydroxy-4-phosphobutanoate + L-Glutamate (R05085, EC 2.6.1.52). Catalysed by phosphoserine aminotransferase: serC (LOK61_04225), serC (LOK61_07555).
- 3-Amino-2-oxopropyl phosphate => Pyridoxine phosphate. 3-Amino-2-oxopropyl phosphate + 1-Deoxy-D-xylulose 5-phosphate <=> Pyridoxine phosphate + Orthophosphate + 2 H2O (R05838, EC 2.6.99.2). Catalysed by pyridoxine 5-phosphate synthase: LOK61_20490.
- Pyridoxine phosphate => Pyridoxal phosphate. Pyridoxine phosphate + Oxygen <=> Hydrogen peroxide + Pyridoxal phosphate (R00278, EC 1.4.3.5). Catalysed by pyridoxamine 5'-phosphate oxidase: pdxH (LOK61_06110).
- O-Phospho-4-hydroxy-L-threonine => 4-Hydroxy-L-threonine. O-Phospho-4-hydroxy-L-threonine + H2O <=> 4-Hydroxy-L-threonine + Orthophosphate (R05086, EC 4.2.3.1). Catalysed by threonine synthase: thrC (LOK61_19750).
- Pyridoxine <=> Pyridoxal. Pyridoxine + NADP+ <=> Pyridoxal + NADPH + H+ (R01708, EC 1.1.1.65). Catalysed by pyridoxine 4-dehydrogenase: LOK61_07955.
- Pyridoxine <=> Pyridoxal. Pyridoxine + Oxygen <=> Pyridoxal + Hydrogen peroxide (R01711, EC 1.4.3.5). Catalysed by pyridoxamine 5'-phosphate oxidase: pdxH.
- Pyridoxamine phosphate => Pyridoxal phosphate. Pyridoxamine phosphate + H2O + Oxygen <=> Pyridoxal phosphate + Ammonia + Hydrogen peroxide (R00277, EC 1.4.3.5). Catalysed by pyridoxamine 5'-phosphate oxidase: pdxH.
- Pyridoxamine <=> Pyridoxal. Pyridoxamine + H2O + Oxygen <=> Pyridoxal + Ammonia + Hydrogen peroxide (R01710, EC 1.4.3.5). Catalysed by pyridoxamine 5'-phosphate oxidase: pdxH.
